Ligand: IL26
Organism: Canis lupus familiaris

Receptors in cell-cell communication lists:
1. IL10RB: listed by ConnectomeDB2025; inferred from the human pair; PMID 14764663
2. IL20RA: listed by ConnectomeDB2025; inferred from the human pair; PMID 14764663